L-serine biosynthesis in Opitutus terrae PB90-1

Class: Amino-acid biosynthesis. Proteins placed by automatic annotation (unreviewed entries).

Sub-pathway: L-serine from 3-phospho-D-glycerate
Step 1 of 3: phosphoglycerate dehydrogenase (EC 1.1.1.95); 2-oxoglutarate reductase (EC 1.1.1.399). Genes: Oter_3521 (B1ZVD1)
  (2R)-3-phosphoglycerate + NAD(+) = 3-phosphooxypyruvate + NADH + H(+) [RHEA:12641]
  (R)-2-hydroxyglutarate + NAD(+) = 2-oxoglutarate + NADH + H(+) [RHEA:49612]
